MapMan bin: Protein homeostasis > ubiquitin-proteasome system > ubiquitin-fold protein conjugation > RUB/NEDD8 conjugation (neddylation) > RUB ligase E3 activities > RUB ligase E3 protein (DCN1)
Species: Setaria italica
Database: MapMan bin assignment (PLAZA 5.0)
Identifier: 19.2.2.3.4.2
Parent bin: Protein homeostasis > ubiquitin-proteasome system > ubiquitin-fold protein conjugation > RUB/NEDD8 conjugation (neddylation) > RUB ligase E3 activities

Genes assigned to this bin (2):
- Seita.1G317000
- Seita.4G101800
